MapMan bin: Protein translocation > nucleus > nucleocytoplasmic transport > Ran-activation accessory protein (RanBP1)
Species: Triticum dicoccoides
Database: MapMan bin assignment (PLAZA 5.0)
Identifier: 23.5.1.5
Parent bin: Protein translocation > nucleus > nucleocytoplasmic transport

Genes assigned to this bin (4):
LOC119276129, LOC119340131, TRIDC4AG015270, TRIDC4BG033700
